Protein neddylation in Lophium mytilinum

Class: Protein modification. Proteins placed by automatic annotation (unreviewed entries).

Other members. Genes: BU16DRAFT_491642 (A0A6A6QKI2), BU16DRAFT_548150 (A0A6A6R1U9)
